Organism: Pedobacter frigiditerrae. Proteins placed by automatic annotation (unreviewed entries).

Other members. Genes: efp (EZ428_03280, A0A4R0N374)

Pathway: polypeptide chain elongation (protein biosynthesis) in Pedobacter frigiditerrae.
